A KEGG organism pathway
Organism: Halalkalicoccus jeotgali (Prokaryotes > Archaea > Methanobacteriota > Halalkalicoccus)
Derived from the reference map by orthology, which does not show that the pathway is active here.

## Reaction sequence 1
1) Pyruvate => (R)-2-Methylmalate. Acetyl-CoA + Pyruvate + H2O <=> (R)-2-Methylmalate + CoA (R07399, EC 2.3.3.21). Catalysed by (R)-citramalate synthase: HacjB3_12820.
2) (R)-2-Methylmalate <=> 2-Methylmaleate. (R)-2-Methylmalate <=> 2-Methylmaleate + H2O (R03896, EC 4.2.1.35). Catalysed by 3-isopropylmalate/(R)-2-methylmalate dehydratase large subunit: HacjB3_10530; 3-isopropylmalate/(R)-2-methylmalate dehydratase small subunit: HacjB3_10525.
3) 2-Methylmaleate <=> D-erythro-3-Methylmalate. 2-Methylmaleate + H2O <=> D-erythro-3-Methylmalate (R03898, EC 4.2.1.35). Catalysed by 3-isopropylmalate/(R)-2-methylmalate dehydratase large subunit: HacjB3_10530; 3-isopropylmalate/(R)-2-methylmalate dehydratase small subunit: HacjB3_10525.
4) D-erythro-3-Methylmalate <=> 2-Oxobutanoate. 2-Oxobutanoate + CO2 + NADH + H+ <=> D-erythro-3-Methylmalate + NAD+ (R00994, EC 1.1.1.85). Catalysed by 3-isopropylmalate dehydrogenase: HacjB3_10520.

## Further reactions
  Pyruvate => Parapyruvate. Parapyruvate <=> 2 Pyruvate (R00008, EC 4.1.3.17). Catalysed by 4-hydroxy-4-methyl-2-oxoglutarate aldolase: HacjB3_16171.
  Pyruvate => (S)-2-Acetolactate. (S)-2-Acetolactate + CO2 <=> 2 Pyruvate (R00226, EC 2.2.1.6). Catalysed by acetolactate synthase I/II/III large subunit: HacjB3_07995, HacjB3_09755, HacjB3_10550; acetolactate synthase I/III small subunit: HacjB3_10545.
  Itaconate <=> Itaconyl-CoA. ATP + Itaconate + CoA <=> ADP + Orthophosphate + Itaconyl-CoA (R02404, EC 6.2.1.5). Catalysed by succinyl-CoA synthetase alpha subunit: HacjB3_06870; succinyl-CoA synthetase beta subunit: sucC (HacjB3_06875).
  (3S)-Citramalyl-CoA <=> Itaconyl-CoA. (3S)-Citramalyl-CoA <=> Itaconyl-CoA + H2O (R02491, EC 4.2.1.56). Catalysed by itaconyl-CoA hydratase: HacjB3_13725.

The pathway described above: C5-Branched dibasic acid metabolism - Halalkalicoccus jeotgali
KEGG pathway hje00660
Class: Metabolism > Carbohydrate metabolism

## Modules complete in this genome
  Isoleucine biosynthesis, pyruvate => 2-oxobutanoate (M00535)
